# Carbon fixation in photosynthetic organisms - Ignisphaera aggregans
KEGG pathway iag00710
Organism: Ignisphaera aggregans (Prokaryotes > Archaea > Thermoproteota > Ignisphaera)
Genes are placed on KEGG's reference pathway by orthology. The organism may not use every step.
Class: Metabolism > Energy metabolism

[C4-dicarboxylic acid cycle, NADP - malic enzyme type (module M00172, partly present)]
Step 1: Phosphoenolpyruvate => Oxaloacetate. Orthophosphate + Oxaloacetate <=> H2O + Phosphoenolpyruvate + CO2 (R00345, EC 4.1.1.31). Catalysed by phosphoenolpyruvate carboxylase: Igag_1771.
Step 2: Oxaloacetate => (S)-Malate. Reaction R00343. No gene is listed for this step.
Step 3: (S)-Malate <=> Pyruvate + CO2. Reaction R00216. No gene is listed for this step.
Step 4: Pyruvate => Phosphoenolpyruvate. ATP + Pyruvate + Orthophosphate <=> AMP + Phosphoenolpyruvate + Diphosphate (R00206, EC 2.7.9.1). Catalysed by pyruvate, orthophosphate dikinase: Igag_1174.

[Further reactions]
* CO2 + D-Ribulose 1,5-bisphosphate => 3-Phospho-D-glycerate. D-Ribulose 1,5-bisphosphate + CO2 + H2O <=> 2 3-Phospho-D-glycerate (R00024, EC 4.1.1.39). Catalysed by ribulose-bisphosphate carboxylase large chain: Igag_1625.
* D-Glyceraldehyde 3-phosphate <=> Glycerone phosphate (R01015, EC 5.3.1.1). Catalysed by triosephosphate isomerase (TIM): Igag_0117.
* D-Glyceraldehyde 3-phosphate + Glycerone phosphate => D-Fructose 1,6-bisphosphate. D-Fructose 1,6-bisphosphate <=> Glycerone phosphate + D-Glyceraldehyde 3-phosphate (R01068, EC 4.1.2.13). Catalysed by fructose-bisphosphate aldolase, class I: Igag_0411.
* D-Fructose 6-phosphate + D-Glyceraldehyde 3-phosphate <=> D-Erythrose 4-phosphate + D-Xylulose 5-phosphate (R01067, EC 2.2.1.1). Catalysed by transketolase: Igag_1729, Igag_1730.
* D-Erythrose 4-phosphate + Glycerone phosphate => Sedoheptulose 1,7-bisphosphate. Sedoheptulose 1,7-bisphosphate <=> Glycerone phosphate + D-Erythrose 4-phosphate (R01829, EC 4.1.2.13). Catalysed by fructose-bisphosphate aldolase, class I: Igag_0411.
* Sedoheptulose 7-phosphate + D-Glyceraldehyde 3-phosphate <=> D-Ribose 5-phosphate + D-Xylulose 5-phosphate (R01641, EC 2.2.1.1). Catalysed by transketolase: Igag_1729, Igag_1730.
* D-Ribose 5-phosphate <=> D-Ribulose 5-phosphate (R01056, EC 5.3.1.6). Catalysed by ribose 5-phosphate isomerase A: Igag_0051; ribose 5-phosphate isomerase B: Igag_1709.
